S-adenosylmethioninamine biosynthesis in Tepidibacillus decaturensis

Class: Amine and polyamine biosynthesis. Proteins placed by automatic annotation (unreviewed entries).

Sub-pathway: S-adenosylmethioninamine from S-adenosyl-L-methionine
Step 1 of 1: adenosylmethionine decarboxylase (EC 4.1.1.50). Genes: speH (U473_01460, A0A135L1U8), speD (U473_05470, A0A135L3G0)
  S-adenosyl-L-methionine + H(+) = S-adenosyl 3-(methylsulfanyl)propylamine + CO2 [RHEA:15981]
